Glycine biosynthesis in Pseudomonas agarici

Class: Amino-acid biosynthesis. Proteins placed by automatic annotation (unreviewed entries).

Sub-pathway: glycine from L-serine
Step 1 of 1: glycine hydroxymethyltransferase (EC 2.1.2.1). Genes: glyA (AWM79_22530, A0A0X1T767), glyA (AWM79_00445, A0A0X8F4W9)
  (6R)-5,10-methylene-5,6,7,8-tetrahydrofolate + glycine + H2O = (6S)-5,6,7,8-tetrahydrofolate + L-serine [RHEA:15481]
